# cardiovascular system disease pathway

Organism: Chinchilla lanigera
Source: Rat Genome Database Pathway Ontology annotations
Evidence codes: ISO sequence orthology

Cardiovascular diseases represent a very broad spectrum of conditions that can also combine with diabetes and renal failure.

Genes annotated directly (3):
- Cd14 (CD14 molecule): ISO PMID:15310678
- Igf1 (insulin like growth factor 1): ISO PMID:15996002
- Sod3 (superoxide dismutase 3): ISO PMID:16014615

Further genes annotated to more specific terms (19):
Kcnj11, Sod1, Lgals2, Insr, Alox15, Map2k6, Itga1, Lox, Lmna, Notch3, Jag1, Abcc8, Ins, Hmox1, Agt, Akt2, Hmgcr, Ldlr, Sod2

Identifier: PW:0000020
Parent terms: is a disease pathway
Child terms with annotated genes: hypertension pathway (4); cardiomyopathy pathway (1); metabolic syndrome X pathway (6); myocardial infarction pathway (3); cerebrovascular disease pathway (1); cardiovascular abnormalities pathway (1); arterial occlusive disease pathway (3)
